MapMan bin: Cell cycle organisation > mitosis and meiosis
Species: Cucumis sativus L.
Database: MapMan bin assignment (PLAZA 5.0)
Identifier: 13.3
Parent bin: Cell cycle organisation
Child terms with annotated genes: Cell cycle organisation > mitosis and meiosis > chromatin condensation (16); Cell cycle organisation > mitosis and meiosis > chromosome segregation (19); Cell cycle organisation > mitosis and meiosis > metaphase to anaphase transition (17); Cell cycle organisation > mitosis and meiosis > sister chromatid separation (31); Cell cycle organisation > mitosis and meiosis > meiotic recombination (64)

Cell cycle organisation > mitosis and meiosis > chromatin condensation (16):
- CsaV3_3G040360
- CsaV3_UNG075600
- CsaV3_UNG067560
- CsaV3_6G044070
- CsaV3_UNG225770
- CsaV3_UNG088700
- CsaV3_3G016100
- CsaV3_5G027630
- CsaV3_UNG044290
- CsaV3_UNG088690
- CsaV3_UNG067570
- CsaV3_2G034670
- CsaV3_UNG044300
- CsaV3_2G024870
- CsaV3_7G000690
- CsaV3_5G023940

Cell cycle organisation > mitosis and meiosis > chromosome segregation (19):
CsaV3_1G001290, CsaV3_1G003130, CsaV3_1G024160, CsaV3_2G010390, CsaV3_3G009520, CsaV3_3G018800, CsaV3_3G021940, CsaV3_4G024810, CsaV3_4G026470, CsaV3_5G025650, CsaV3_5G036000, CsaV3_6G022300, CsaV3_6G032180, CsaV3_6G045820, CsaV3_7G005850, CsaV3_7G011380, CsaV3_7G025320, CsaV3_7G033010, CsaV3_7G033280

Cell cycle organisation > mitosis and meiosis > metaphase to anaphase transition (17):
CsaV3_1G008170 CsaV3_1G030810 CsaV3_1G045710 CsaV3_3G032410 CsaV3_3G042790 CsaV3_4G007910 CsaV3_4G010540 CsaV3_4G030530 CsaV3_5G001220 CsaV3_5G003380 CsaV3_5G010260 CsaV3_5G025240 CsaV3_5G026770 CsaV3_5G036390 CsaV3_6G017350 CsaV3_6G039130 CsaV3_7G024700

Cell cycle organisation > mitosis and meiosis > sister chromatid separation (31):
CsaV3_1G012120 CsaV3_1G013340 CsaV3_1G015470 CsaV3_1G038120 CsaV3_1G045470 CsaV3_2G009440 CsaV3_2G021060 CsaV3_2G032450 CsaV3_3G000010 CsaV3_3G031030 CsaV3_3G037920 CsaV3_4G000390 CsaV3_4G007570 CsaV3_4G008740 CsaV3_4G010560 CsaV3_4G023280 CsaV3_4G028210 CsaV3_4G028330 CsaV3_4G037720 CsaV3_5G010370 CsaV3_5G023250 CsaV3_5G025110 CsaV3_5G030550 CsaV3_5G037180 CsaV3_6G001130
CsaV3_6G008680 CsaV3_6G032190 CsaV3_7G005870 CsaV3_7G026800 CsaV3_7G031920 CsaV3_UNG233270

Cell cycle organisation > mitosis and meiosis > meiotic recombination (64):
CsaV3_1G000400, CsaV3_1G000900, CsaV3_1G002970, CsaV3_1G003350, CsaV3_1G007510, CsaV3_1G008850, CsaV3_1G009910, CsaV3_1G012270, CsaV3_1G014310, CsaV3_1G015330, CsaV3_1G031640, CsaV3_1G037190, CsaV3_1G037210, CsaV3_1G040040, CsaV3_2G001260, CsaV3_2G007610, CsaV3_2G008370, CsaV3_2G009520, CsaV3_2G019700, CsaV3_2G024630, CsaV3_2G025450, CsaV3_2G033030, CsaV3_2G033200, CsaV3_2G034150, CsaV3_3G000200,
CsaV3_3G001070, CsaV3_3G001180, CsaV3_3G004590, CsaV3_3G008890, CsaV3_3G009800, CsaV3_3G010730, CsaV3_3G011330, CsaV3_3G012860, CsaV3_3G017010, CsaV3_3G019190, CsaV3_3G021130, CsaV3_3G033440, CsaV3_3G037350, CsaV3_3G039390, CsaV3_3G044350, CsaV3_3G046980, CsaV3_3G048690, CsaV3_3G049940, CsaV3_4G008200, CsaV3_4G030040, CsaV3_5G001230, CsaV3_5G002400, CsaV3_5G004390, CsaV3_5G027240, CsaV3_5G034170,
CsaV3_5G035370, CsaV3_5G036480, CsaV3_5G040440, CsaV3_6G003070, CsaV3_6G005860, CsaV3_6G012840, CsaV3_6G042140, CsaV3_6G047310, CsaV3_7G017280, CsaV3_7G018280, CsaV3_7G028190, CsaV3_7G031230, CsaV3_UNG200520, CsaV3_UNG214460
